1,2-propanediol degradation in Geobacillus thermopakistaniensis

Class: Polyol metabolism. Proteins placed by automatic annotation (unreviewed entries).

Member: phosphate propanoyltransferase (EC 2.3.1.222). Genes: T260_11445 (A0A7U9JA95)
  propanoyl-CoA + phosphate = propanoyl phosphate + CoA [RHEA:28046]
